L-valine biosynthesis in Notoacmeibacter ruber

Class: Amino-acid biosynthesis. Proteins placed by automatic annotation (unreviewed entries).

Sub-pathway: L-valine from pyruvate
Step 1 of 4: acetolactate synthase (EC 2.2.1.6). Genes: D8780_07960 (A0A3L7JBX1), ilvN (D8780_07955, A0A3L7JI18)
  2 pyruvate + H(+) = (2S)-2-acetolactate + CO2 [RHEA:25249]
Step 2 of 4: ketol-acid reductoisomerase (NADP(+)) (EC 1.1.1.86); ketol-acid reductoisomerase [NAD(P)(+)] (EC 1.1.1.383). Genes: ilvC (D8780_07895, A0A3L7JCD8)
  (2R)-2,3-dihydroxy-3-methylbutanoate + NADP(+) = (2S)-2-acetolactate + NADPH + H(+) [RHEA:22068]
  (2R,3R)-2,3-dihydroxy-3-methylpentanoate + NADP(+) = (S)-2-ethyl-2-hydroxy-3-oxobutanoate + NADPH + H(+) [RHEA:13493]
Step 3 of 4: dihydroxy-acid dehydratase (EC 4.2.1.9). Genes: ilvD (D8780_06400, A0A3L7JBT6)
  (2R,3R)-2,3-dihydroxy-3-methylpentanoate = (S)-3-methyl-2-oxopentanoate + H2O [RHEA:27694]
  (2R)-2,3-dihydroxy-3-methylbutanoate = 3-methyl-2-oxobutanoate + H2O [RHEA:24809]
